Organism: Olea europaea
Source: MapMan bin assignment (PLAZA 5.0)

Genes assigned to this bin (1):
- Oeu063995.1

MapMan bin: Protein modification > lipidation > glycophosphatidylinositol (GPI) anchor addition > GPI pre-assembly > GPI N-acetylglucosamine transferase complex > component PIG-C
Identifier: 18.3.4.1.1.2
Parent bin: Protein modification > lipidation > glycophosphatidylinositol (GPI) anchor addition > GPI pre-assembly > GPI N-acetylglucosamine transferase complex
